L-cysteine biosynthesis in Methanospirillum hungatei JF-1

Class: Amino-acid biosynthesis. Proteins placed by automatic annotation (unreviewed entries).

Sub-pathway: L-cysteine from L-serine
Step 1 of 2: serine O-acetyltransferase (EC 2.3.1.30). Genes: Mhun_2211 (Q2FSH7)
  L-serine + acetyl-CoA = O-acetyl-L-serine + CoA [RHEA:24560]
